# Sulfur metabolism - Spirosoma taeanense
KEGG pathway stae00920
Organism: Spirosoma taeanense (Prokaryotes > Bacteria > Bacteroidota > Spirosoma)
Genes are placed on KEGG's reference pathway by orthology. The organism may not use every step.
Only part of this genome's gene assignments is listed here.
Class: Metabolism > Energy metabolism

Cysteine biosynthesis, serine => cysteine (module M00021, complete in this genome)
1. L-Serine => O-Acetyl-L-serine. L-Serine + Acetyl-CoA <=> O-Acetyl-L-serine + CoA (R00586, EC 2.3.1.30). Catalysed by serine O-acetyltransferase: HNV11_14090.
2. O-Acetyl-L-serine + Hydrogen sulfide => L-Cysteine. O-Acetyl-L-serine + Hydrogen sulfide <=> L-Cysteine + Acetate (R00897, EC 2.5.1.47). Catalysed by cysteine synthase: HNV11_11285, cysK (HNV11_14085).

Assimilatory sulfate reduction, sulfate => H2S (module M00176, partly present)
1. Sulfate <=> Adenylyl sulfate. ATP + Sulfate <=> Diphosphate + Adenylyl sulfate (R00529, EC 2.7.7.4). Catalysed by sulfate adenylyltransferase subunit 1: HNV11_13115; sulfate adenylyltransferase subunit 2: cysD (HNV11_13100).
2. Adenylyl sulfate => 3'-Phosphoadenylyl sulfate. Reaction R00509.
3. 3'-Phosphoadenylyl sulfate => Sulfite. Thioredoxin + 3'-Phosphoadenylyl sulfate <=> Thioredoxin disulfide + Sulfite + Adenosine 3',5'-bisphosphate (R02021, EC 1.8.4.8). Catalysed by phosphoadenosine phosphosulfate reductase: HNV11_13095.
4. Sulfite <=> Hydrogen sulfide. Hydrogen sulfide + 6 Oxidized ferredoxin + 3 H2O <=> Sulfite + 6 Reduced ferredoxin + 6 H+ (R00859, EC 1.8.7.1). Catalysed by sulfite reductase (ferredoxin): HNV11_13120.

Further reactions
Thiosulfate => Tetrathionate. 2 Thiosulfate + Decylubiquinone <=> Tetrathionate + Decylubiquinol (R07177, EC 1.8.5.2). Catalysed by thiosulfate dehydrogenase (quinone) large subunit: HNV11_03185.
3'-Phosphoadenylyl sulfate => Adenylyl sulfate. 3'-Phosphoadenylyl sulfate + H2O <=> Adenylyl sulfate + Orthophosphate (R00508, EC 3.1.3.7). Catalysed by bifunctional oligoribonuclease and PAP phosphatase NrnA: HNV11_00625.
Sulfite => Sulfate. Sulfite + H2O + 2 Ferricytochrome c <=> Sulfate + 2 Ferrocytochrome c + 2 H+ (R00528, EC 1.8.2.1). Catalysed by sulfite dehydrogenase (cytochrome) subunit A: HNV11_09685.
O-Succinyl-L-homoserine + Hydrogen sulfide => Succinate + L-Homocysteine. O-Succinyl-L-homoserine + Hydrogen sulfide <=> L-Homocysteine + Succinate (R01288, EC 2.5.1.48). Catalysed by cystathionine gamma-synthase: HNV11_09535, HNV11_13505.
L-Homoserine => O-Succinyl-L-homoserine. Succinyl-CoA + L-Homoserine <=> CoA + O-Succinyl-L-homoserine (R01777, EC 2.3.1.46). Catalysed by homoserine O-acetyltransferase/O-succinyltransferase: metX (HNV11_03885).

Modules complete in this genome
Cysteine biosynthesis, serine => cysteine (M00021)
